Xanthomonas oryzae pv. oryzae BXO1

Carbohydrate-active enzymes of this genome, by CAZy family (locus or protein name [GenBank protein]).
Taxonomy ID: 64187
Lineage: cellular organisms; Bacteria; Pseudomonadati; Pseudomonadota; Gammaproteobacteria; Lysobacterales; Lysobacteraceae; Xanthomonas; Xanthomonas oryzae
Glycoside Hydrolases (GH) in 70 proteins; GlycosylTransferases (GT) in 40 proteins; Polysaccharide Lyases (PL) in 3 proteins; Carbohydrate Esterases (CE) in 7 proteins; Carbohydrate-Binding Modules (CBM) in 14 proteins

GH2 (2): BXO1_021895 [QEJ70199.1]; BXO1_002650 [QEJ70627.1]
GH3 (6): BXO1_020850 [QEJ70068.1]; BXO1_005855 [QEJ70675.1]; BXO1_003095 [QEJ70632.1]; BXO1_019275 [QEJ69863.1]; BXO1_005820 [QEJ70672.1]; BXO1_002645 [QEJ67584.1]
GH5 (3): BXO1_016795 [QEJ69536.1]; BXO1_016785 [QEJ69535.1]; BXO1_016775 [QEJ69534.1]
GH5+CBM2 (1): BXO1_021400 [QEJ70939.1]
GH5+CBM63 (1): BXO1_021300 [QEJ70123.1]
GH6 (1): BXO1_021305 [QEJ70124.1]
GH10 (1): BXO1_019245 [QEJ69859.1]
GH12 (1): BXO1_023605 [QEJ70974.1]
GH13 (4): BXO1_023725 [QEJ70439.1]; BXO1_017215 (TreS) [QEJ69585.1]; BXO1_017605 (TreY) [QEJ69631.1]; BXO1_017210 [QEJ69584.1]
GH15 (1): BXO1_001580 [QEJ67423.1]
GH18 (1): BXO1_002665 [QEJ67585.1]
GH19 (2): BXO1_002240 [QEJ67520.1]; BXO1_012040 [QEJ70774.1]
GH23 (4): BXO1_014030 [QEJ70806.1]; BXO1_007950 [QEJ68320.1]; BXO1_023385 [QEJ70394.1]; BXO1_025220 [QEJ71071.1]
GH23+CBM50 (1): BXO1_010885 [QEJ68725.1]
GH28 (1): BXO1_007575 [QEJ70698.1]
GH29 (1): BXO1_002670 [QEJ67586.1]
GH29+CBMnc+CBM32 (1): BXO1_002915 [QEJ67627.1]
GH30 (1): BXO1_012755 [QEJ68988.1]
GH31 (1): BXO1_008950 [QEJ68455.1]
GH33 (1): BXO1_002570 [QEJ67573.1]
GH35 (3): BXO1_010175 (fragment) [QEJ68623.1]; BXO1_002600 [QEJ67578.1]; BXO1_010165 (fragment) [QEJ68622.1]
GH37 (1): BXO1_021345 (TreA) [QEJ70128.1]
GH43 (3): BXO1_019215 [QEJ69856.1]; BXO1_018690 [QEJ69786.1]; BXO1_010125 [QEJ68615.1]
GH43+CBM91 (1): BXO1_019280 [QEJ70895.1]
GH51 (1): BXO1_000080 [QEJ67228.1]
GH67 (1): BXO1_019295 [QEJ69866.1]
GH73 (1): BXO1_006960 (FlgJ) [QEJ68175.1]
GH77 (1): BXO1_017610 (MalQ) [QEJ70866.1]
GH84 (1): BXO1_017130 [QEJ69579.1]
GH92 (1): BXO1_002610 [QEJ67579.1]
GH94 (1): BXO1_016530 [QEJ70856.1]
GH98+CBM35 (1): BXO1_022650 [QEJ70294.1]
GH103 (2): BXO1_021725 (MltB) [QEJ70177.1]; BXO1_016755 [QEJ69530.1]
GH104 (1): BXO1_009075 (fragment) [QEJ68475.1]
GH115 (1): BXO1_016525 [QEJ69499.1]
GH121 (1): BXO1_010130 [QEJ68616.1]
GH125 (1): BXO1_002615 [QEJ67580.1]
GH144 (1): BXO1_004625 [QEJ67859.1]
GH146 (1): BXO1_010090 [QEJ68612.1]
GH186 (1): BXO1_016985 [QEJ69559.1]
GHnc (4): BXO1_017690 [QEJ69644.1]; BXO1_025155 [QEJ71054.1]; BXO1_013660 (MltG) [QEJ69104.1]; BXO1_021730 [QEJ70178.1]
GT1 (1): BXO1_003875 (fragment) [QEJ67763.1]
GT2 (9): BXO1_014845 [QEJ69281.1]; BXO1_014240 [QEJ69186.1]; BXO1_002805 [QEJ67610.1]; BXO1_015865 [QEJ69414.1]; BXO1_009415 [QEJ68522.1]; BXO1_013800 [QEJ69123.1]; BXO1_015155 [QEJ69317.1]; BXO1_021940 (PgaC) [QEJ70207.1]; BXO1_021440 (MdoH) [QEJ70139.1]
GT2+GT2 (1): BXO1_007065 [QEJ68196.1]
GT2+GTnc (1): BXO1_002435 [QEJ67553.1]
GT4 (6): BXO1_013425 [QEJ69070.1]; BXO1_009385 [QEJ68518.1]; BXO1_014250 (fragment) [QEJ69188.1]; BXO1_009380 [QEJ68517.1]; BXO1_023240 [QEJ70376.1]; BXO1_010405 [QEJ68652.1]
GT5 (1): BXO1_017625 (GlgA) [QEJ69634.1]
GT9 (1): BXO1_023480 [QEJ70406.1]
GT19 (1): BXO1_003615 [QEJ70640.1]
GT20 (1): BXO1_001575 (OtsA) [QEJ67422.1]
GT25 (1): BXO1_021015 [QEJ70089.1]
GT26 (1): BXO1_010380 [QEJ70747.1]
GT28 (1): BXO1_022430 (MurG) [QEJ70268.1]
GT30 (1): BXO1_013410 [QEJ69067.1]
GT32 (1): BXO1_006485 [QEJ70683.1]
GT41 (1): BXO1_012705 [QEJ68980.1]
GT51 (3): BXO1_002440 (MrcB) [QEJ67554.1]; BXO1_024045 [QEJ70481.1]; BXO1_002800 [QEJ67609.1]
GT70 (1): BXO1_010390 [QEJ68649.1]
GT94 (1): BXO1_010400 [QEJ68651.1]
GT119 (2): BXO1_022425 (FtsW) [QEJ70267.1]; BXO1_021655 (RodA) [QEJ70171.1]
GT121 (2): BXO1_015160 [QEJ69318.1]; BXO1_013420 [QEJ69069.1]
GTnc (2): BXO1_022185 [QEJ70227.1]; BXO1_013840 [QEJ69128.1]
PL1 (1): BXO1_014025 [QEJ69157.1]
PL4 (1): BXO1_023615 [QEJ70424.1]
PL9 (1): BXO1_005345 (fragment) [QEJ67960.1]
CE4 (1): BXO1_019605 (PuuE) [QEJ69908.1]
CE4+GH153 (1): BXO1_021945 (PgaB) [QEJ70208.1]
CE8 (1): BXO1_007560 [QEJ68268.1]
CE9 (1): BXO1_021930 (NagA) [QEJ70205.1]
CE11 (1): BXO1_022460 [QEJ70274.1]
CE12 (1): BXO1_016875 (fragment) [QEJ69544.1]
CE20 (1): BXO1_019290 [QEJ69865.1]
CBM48+GH13 (5): BXO1_011260 (GlgX) [QEJ68776.1]; BXO1_017615 (TreZ) [QEJ69632.1]; BXO1_017220 (GlgB) [QEJ69586.1]; BXO1_017595 (GlgX) [QEJ69629.1]; BXO1_017620 [QEJ69633.1]
CBM50 (2): BXO1_009200 [QEJ70725.1]; BXO1_015195 [QEJ69323.1]